MapMan bin: RNA processing > RNA modification > tRNA maturation > tRNA methylation > TRM7-TRM732/TRM734 tRNA cytidine/guanine-methyltransferase complex > component TRM734
Species: Glycine max
Database: MapMan bin assignment (MapMan store resource 533)
Identifier: 16.2.4.12.2.3
Parent bin: RNA processing > RNA modification > tRNA maturation > tRNA methylation > TRM7-TRM732/TRM734 tRNA cytidine/guanine-methyltransferase complex

Genes assigned to this bin (1):
- LOC100780968 (uncharacterized LOC100780968)
